A KEGG organism pathway
Organism: Advenella kashmirensis (Prokaryotes > Bacteria > Betaproteobacteria > Advenella)
Derived from the reference map by orthology, which does not show that the pathway is active here.

Interactions and regulation (reference wiring, genes placed by orthology)
* TKWG_12690 [ptsI] activates TKWG_12695 [ptsH] by phosphorylation.
* TKWG_12695 [ptsH] activates TKWG_12700 [manXa] by phosphorylation.
* TKWG_12700 [manXa] is linked to D-Mannose 6-phosphate (relation type not given).
* D-Mannose is linked to TKWG_12700 [manXa] (relation type not given).
* Nitrogen is linked to TKWG_03565 [ptsN] (relation type not given).

Genes
* TKWG_12690: phosphoenolpyruvate-protein phosphotransferase [K08483; EC 2.7.3.9]
* TKWG_12695: phosphocarrier protein HPr [K02784]
* TKWG_12700: IIA component of sugar transport PTS system [K02793; EC 2.7.1.191]
* TKWG_03565: nitrogen regulatory IIA protein [K02806; EC 2.7.1.-]

The pathway described above: Phosphotransferase system (PTS) - Advenella kashmirensis
KEGG pathway aka02060
Class: Environmental Information Processing > Membrane transport
